Wybutosine-tRNA(Phe) biosynthesis in Phascolarctos cinereus

Class: tRNA modification. Proteins placed by automatic annotation (unreviewed entries).

Member: tRNA 4-demethylwyosine synthase (AdoMet-dependent) (EC 4.1.3.44). Genes: TYW1 (A0A6P5M2Y4)
  N(1)-methylguanosine(37) in tRNA(Phe) + pyruvate + S-adenosyl-L-methionine = 4-demethylwyosine(37) in tRNA(Phe) + 5'-deoxyadenosine + L-methionine + CO2 + H2O [RHEA:36347]
Member: tRNA(Phe) 7-[(3-amino-3-carboxypropyl)-4-demethylwyosine(37)-N(4)]-methyltransferase (EC 2.1.1.282). Genes: TYW3 (A0A6P5IQ26)
  4-demethyl-7-[(3S)-3-amino-3-carboxypropyl]wyosine(37) in tRNA(Phe) + S-adenosyl-L-methionine = 7-[(3S)-3-amino-3-carboxypropyl]wyosine(37) in tRNA(Phe) + S-adenosyl-L-homocysteine + H(+) [RHEA:36635]
Member: tRNA(Phe) [7-(3-amino-3-carboxypropyl)wyosine(37)-O]-methyltransferase (EC 2.1.1.290); tRNA(Phe) {7-[3-amino-3-(methoxycarbonyl)propyl]wyosine(37)-N}-methoxycarbonyltransferase (EC 2.3.1.231). Genes: LCMT2 (A0A6P5M9H4)
  7-[(3S)-3-amino-3-carboxypropyl]wyosine(37) in tRNA(Phe) + S-adenosyl-L-methionine = 7-[(3S)-(3-amino-3-methoxycarbonyl)propyl]wyosine(37) in tRNA(Phe) + S-adenosyl-L-homocysteine [RHEA:36903]
  7-[(3S)-(3-amino-3-methoxycarbonyl)propyl]wyosine(37) in tRNA(Phe) + S-adenosyl-L-methionine + CO2 = wybutosine(37) in tRNA(Phe) + S-adenosyl-L-homocysteine + 2 H(+) [RHEA:37119]
